A KEGG organism pathway
Organism: Clostridium saccharolyticum WM1 (Prokaryotes > Bacteria > Clostridia > Lacrimispora)
The steps and any description are KEGG's general ones. This genome's genes are matched to them by orthology.

[Interactions and regulation (reference wiring, genes placed by orthology)]
- Closa_0633 [penP]/Closa_0642 [penP] inhibits beta-Lactam antibiotics.
- beta-Lactam antibiotics inhibits Closa_1568 [mrcA], Closa_2042 [mrdA] and Closa_0523 [acrA].
- beta-Lactam antibiotics indirectly activates Closa_0635 [oppA] group (Closa_0635 [oppA], Closa_2253 [oppA], Closa_0164 [oppA], Closa_1852 [oppA], Closa_1853 [oppA], Closa_0636 [oppB], Closa_2252 [oppB], Closa_1848 [oppB], Closa_2251 [oppC], Closa_0637 [oppC], Closa_1849 [oppC], Closa_0638 [oppD], Closa_2250 [oppD], Closa_1850 [oppD], Closa_1851 [oppF], Closa_3955 [oppF], Closa_0639 [oppF], Closa_2249 [oppF]).
- beta-Lactam antibiotics activates Closa_3340 [blaR1].
- Closa_3340 [blaR1] inhibits Closa_3339 [blaI].
- Closa_3339 [blaI] represses expression of Closa_0633 [penP]/Closa_0642 [penP].
- Closa_0635 [oppA] group indirectly activates Closa_3597 [nagZ].
- Closa_3597 [nagZ] indirectly inhibits Closa_3339 [blaI].

[Genes]
- Closa_3597: Beta-N-acetylhexosaminidase [K01207; EC 3.2.1.52]
- Closa_0635: extracellular solute-binding protein family 5 [K15580]
- Closa_2253: extracellular solute-binding protein family 5 [K15580]
- Closa_0164: extracellular solute-binding protein family 5 [K15580]
- Closa_1852: extracellular solute-binding protein family 5 [K15580]
- Closa_1853: extracellular solute-binding protein family 5 [K15580]
- Closa_0636: binding-protein-dependent transport systems inner membrane component [K15581]
- Closa_2252: binding-protein-dependent transport systems inner membrane component [K15581]
- Closa_1848: binding-protein-dependent transport systems inner membrane component [K15581]
- Closa_2251: binding-protein-dependent transport systems inner membrane component [K15582]
- Closa_0637: binding-protein-dependent transport systems inner membrane component [K15582]
- Closa_1849: binding-protein-dependent transport systems inner membrane component [K15582]
- Closa_0638: oligopeptide/dipeptide ABC transporter, ATPase subunit [K15583]
- Closa_2250: oligopeptide/dipeptide ABC transporter, ATPase subunit [K15583]
- Closa_1850: oligopeptide/dipeptide ABC transporter, ATPase subunit [K15583]
- Closa_1851: oligopeptide/dipeptide ABC transporter, ATPase subunit [K10823]
- Closa_3955: oligopeptide/dipeptide ABC transporter, ATPase subunit [K10823]
- Closa_0639: ABC transporter related protein [K10823]
- Closa_2249: oligopeptide/dipeptide ABC transporter, ATPase subunit [K10823]
- Closa_3340: Beta-lactamase [K02172]
- Closa_3339: transcriptional repressor, CopY family [K02171]
- Closa_0633: beta-lactamase [K17836; EC 3.5.2.6]
- Closa_0642: beta-lactamase [K17836; EC 3.5.2.6]
- Closa_0523: efflux transporter, RND family, MFP subunit [K03585]
- Closa_1568: Peptidoglycan glycosyltransferase [K05366; EC 2.4.99.28, 3.4.16.4]
- Closa_2042: penicillin-binding protein transpeptidase [K05515; EC 3.4.16.4]

Name of this pathway: beta-Lactam resistance - Clostridium saccharolyticum WM1
KEGG pathway csh01501
Class: Human Diseases > Drug resistance: antimicrobial

[Modules complete in this genome]
- beta-Lactam resistance, Bla system (M00627)
